A KEGG organism pathway
Organism: Mycobacterium novum (Prokaryotes > Bacteria > Actinomycetota > Mycobacterium)
Projected from a reference pathway through KEGG orthologs, so not all of it need apply to this organism.
Only part of this genome's gene assignments is listed here.

## Reactions
  5-Aminopentanoate <=> 5-Oxopentanoate. 5-Aminopentanoate + 2-Oxoglutarate <=> 5-Oxopentanoate + L-Glutamate (R02274, EC 2.6.1.48). Catalysed by 4-aminobutyrate aminotransferase / (S)-3-amino-2-methylpropionate transaminase / 5-aminovalerate transaminase: gabT (MNVM_36730).
  5-Oxopentanoate <=> Glutarate. 5-Oxopentanoate + NAD+ + H2O <=> Glutarate + NADH + H+ (R02401, EC 1.2.1.20). Catalysed by succinate-semialdehyde dehydrogenase / glutarate-semialdehyde dehydrogenase: gabD1 (MNVM_16050), gabD2_2 (MNVM_24340).
  Glutaryl-CoA => Crotonoyl-CoA. Glutaryl-CoA + Electron-transferring flavoprotein <=> Crotonoyl-CoA + Reduced electron-transferring flavoprotein + CO2 (R02488, EC 1.3.8.6). Catalysed by glutaryl-CoA dehydrogenase: fadE7 (MNVM_31220).
  Crotonoyl-CoA => (S)-3-Hydroxybutanoyl-CoA. (S)-3-Hydroxybutanoyl-CoA <=> Crotonoyl-CoA + H2O (R03026, EC 4.2.1.17). Catalysed by enoyl-CoA hydratase: echA14 (MNVM_04670), echA8 (MNVM_08210), echA17 (MNVM_32810), MNVM_38080; 3-hydroxyacyl-CoA dehydrogenase / enoyl-CoA hydratase / 3-hydroxybutyryl-CoA epimerase: fadB_1 (MNVM_10580).
  (S)-3-Hydroxybutanoyl-CoA <=> Acetoacetyl-CoA. (S)-3-Hydroxybutanoyl-CoA + NAD+ <=> Acetoacetyl-CoA + NADH + H+ (R01975, EC 1.1.1.35). Catalysed by 3-hydroxyacyl-CoA dehydrogenase / enoyl-CoA hydratase / 3-hydroxybutyryl-CoA epimerase: fadB_1.
  Acetoacetyl-CoA => Acetyl-CoA. 2 Acetyl-CoA <=> CoA + Acetoacetyl-CoA (R00238, EC 2.3.1.16, 2.3.1.9). Catalysed by acetyl-CoA C-acetyltransferase: MNVM_05310, MNVM_08170, MNVM_09420, MNVM_10590, fadA2 (MNVM_15960), fadA6 (MNVM_23600), MNVM_23830, MNVM_24140, MNVM_26040, MNVM_26680, MNVM_27040, MNVM_40950.
  Enzyme N6-(dihydrolipoyl)lysine => Enzyme N6-(lipoyl)lysine. Enzyme N6-(dihydrolipoyl)lysine + NAD+ <=> Enzyme N6-(lipoyl)lysine + NADH + H+ (R07618, EC 1.8.1.4). Catalysed by dihydrolipoyl dehydrogenase: lpdA (MNVM_13700).
  4-Trimethylammoniobutanal => 4-Trimethylammoniobutanoate. 4-Trimethylammoniobutanal + NAD+ + H2O <=> 4-Trimethylammoniobutanoate + NADH + H+ (R03283, EC 1.2.1.3). Catalysed by aldehyde dehydrogenase (NAD+): MNVM_07210, MNVM_16280, MNVM_17300, MNVM_19240, aldA (MNVM_24800), MNVM_25610, MNVM_26010, MNVM_26290, MNVM_27090.

This pathway is Lysine degradation - Mycobacterium novum.
KEGG pathway mnm00310
Class: Metabolism > Amino acid metabolism
